EMBL GEMs Hyphomicrobium zavarzinii ATCC 27496 ZV 622: Lysine biosynthesis
Organism: Hyphomicrobium zavarzinii ATCC 27496 ZV 622
3 reactions and 2 genes.
The model file names no subsystems; reactions are grouped by the subsystem or pathway that their identifiers have in BiGG, VMH, KEGG or MetaCyc, so a group may be only a fragment of its pathway.

1. L-2,3,4,5-tetrahydrodipicolinate N2-acetyltransferase (THPAT), EC 2.3.1.89
   Acetyl-CoA + H2O + 2,3,4,5-Tetrahydrodipicolinate => CoA + N-Acetyl-L-2-amino-6-oxopimelate  (cytosol)
   Genes: WP_020085457.1

2. E N-acetyl-L,L-diaminopimelate aminotransferase (ADAPAT), EC 2.6.1.-
   L-Glutamate + N-Acetyl-L-2-amino-6-oxopimelate <=> 2-Oxoglutarate + N6-Acetyl-LL-2,6-diaminoheptanedioate  (cytosol)
   Genes: WP_020085539.1

3. N-acetyl-L,L-diaminopimelate deacetylase (DAPDA), EC 3.5.1.47
   H2O + N6-Acetyl-LL-2,6-diaminoheptanedioate <=> LL-2,6-Diaminoheptanedioate + Acetate  (cytosol)